Organism: Halosegnis sp. DT85, genome GCF_029338355.1 (Euryarchaeota); 5 of 7 orthologous groups of one pathway present.

- SsuD, Pyrimidine monooxygenase RutA (COG2141; EC 1.14.99.46): P2T37_RS00675 (WP_276234811.1, 448 aa), P2T37_RS04300 (WP_276235541.1, 326 aa), P2T37_RS05095 (WP_276235708.1, 304 aa), P2T37_RS13150 (WP_276234418.1, 332 aa)
  (1) uracil + FMNH2 + NADH + O2 = (Z)-3-ureidoacrylate + FMN + NAD(+) + H2O + H(+). (2) thymine + FMNH2 + NADH + O2 = (Z)-2-methylureidoacrylate + FMN + NAD(+) + H2O + H(+)
- PncA, Ureidoacrylate amidohydrolase (COG1335; EC 3.5.1.110): P2T37_RS06020 (WP_276235894.1, 195 aa), P2T37_RS06540 (WP_276235995.1, 177 aa)
  (1) (Z)-3-ureidoacrylate + H2O + H(+) = (Z)-3-aminoacrylate + NH4(+) + CO2. (2) (Z)-2-methylureidoacrylate + H2O + H(+) = (Z)-2-methylaminoacrylate + NH4(+) + CO2
- RidA, Enamine deaminase RidA (COG0251; EC 3.5.99.10): P2T37_RS06520 (WP_276235991.1, 126 aa)
  (1) 2-iminobutanoate + H2O = 2-oxobutanoate + NH4(+). (2) 2-iminopropanoate + H2O = pyruvate + NH4(+)
- YdfG, 3-hydroxy acid dehydrogenase (COG4221; 1.1.1.298;EC 1.1.1.381): P2T37_RS03065 (WP_276235289.1, 227 aa), P2T37_RS06860 (WP_276236056.1, 251 aa)
  3-hydroxypropanoate + NADP(+) = 3-oxopropanoate + NADPH + H(+); L-allo-threonine + NADP(+) = aminoacetone + CO2 + NADPH
- RutF, NADH-flavin reductase (COG1853; EC 1.5.1.42): P2T37_RS00335 (WP_276234717.1, 191 aa)
  FMNH2 + NAD(+) = FMN + NADH + 2 H(+)
Not found in this genome: NfnB (COG0778), UraA (COG2233)

Pathway or system: Pyrimidine degradation.
